Betaine biosynthesis via choline pathway in Panicum hallii var. hallii

Class: Amine and polyamine biosynthesis. Proteins placed by automatic annotation (unreviewed entries).

Sub-pathway: betaine aldehyde from choline (monooxygenase route)
Step 1 of 1: choline monooxygenase (EC 1.14.15.7). Genes: GQ55_4G027900 (A0A2T7DUM1)
  choline + 2 reduced [2Fe-2S]-[ferredoxin] + O2 + 2 H(+) = betaine aldehyde hydrate + 2 oxidized [2Fe-2S]-[ferredoxin] + H2O [RHEA:17769]
